Organism: Oropetium thomaeum
Source: MapMan bin assignment (PLAZA 5.0)

Component (1):
Ot_Chr1_g19841

Component Arp3 (2):
Ot_Chr1_g02661 Ot_Chr9_g23280

Component ArpC1 (1):
Ot_Chr1_gn31645

Component ArpC2 (2):
Ot_Chr3_g11753, Ot_Chr6_g12091

Component ArpC3 (1):
Ot_Chr1_g19001

Component ArpC4 (1):
Ot_Chr4_g07647

MapMan bin: Cytoskeleton organisation > microfilament network > actin polymerisation > Arp2/3 actin polymerization initiation complex
Identifier: 20.2.2.1
Parent bin: Cytoskeleton organisation > microfilament network > actin polymerisation
Child terms with annotated genes: Cytoskeleton organisation > microfilament network > actin polymerisation > Arp2/3 actin polymerization initiation complex > component Arp2 (1); Cytoskeleton organisation > microfilament network > actin polymerisation > Arp2/3 actin polymerization initiation complex > component Arp3 (2); Cytoskeleton organisation > microfilament network > actin polymerisation > Arp2/3 actin polymerization initiation complex > component ArpC1 (1); Cytoskeleton organisation > microfilament network > actin polymerisation > Arp2/3 actin polymerization initiation complex > component ArpC2 (2); Cytoskeleton organisation > microfilament network > actin polymerisation > Arp2/3 actin polymerization initiation complex > component ArpC3 (1); Cytoskeleton organisation > microfilament network > actin polymerisation > Arp2/3 actin polymerization initiation complex > component ArpC4 (1)
